Organism: Phascolarctobacterium faecium JCM 30894, genome GCF_003945365.1 (Negativicutes); 3 of 4 orthologous groups of one pathway present.

- FhaC, Two-partner (type Vb) secretion system  protein, HlyB/FhaC/ShlB/HecB family (COG2831): PFJ30894_RS01695 (WP_167457001.1, 534 aa), PFJ30894_RS03695 (WP_167457018.1, 546 aa), PFJ30894_RS07290 (WP_125669424.1, 530 aa)
- TamB, Autotransporter translocation and assembly protein TamB (COG2911): PFJ30894_RS04060 (WP_125669114.1, 1421 aa)
- Hia, Type Vc autotransporter adhesin, Ata/Hia family (COG5295): PFJ30894_RS02930 (WP_125668982.1, 1216 aa), PFJ30894_RS02940 (WP_125668983.1, 814 aa), PFJ30894_RS07025 (WP_125669383.1, 850 aa), PFJ30894_RS11600 (WP_167457076.1, 2596 aa)
Not found in this genome: EstA (COG5571)

Pathway or system: Type V secretion system.
